LPS lipid A biosynthesis in Paramicrobacterium humi

Class: Bacterial outer membrane biogenesis. Proteins placed by automatic annotation (unreviewed entries).

Member: glucosamine-1-phosphate N-acetyltransferase (EC 2.3.1.157); UDP-N-acetylglucosamine diphosphorylase (EC 2.7.7.23). Genes: glmU (SAMN04489806_0125, A0A1H4IPH7)
  alpha-D-glucosamine 1-phosphate + acetyl-CoA = N-acetyl-alpha-D-glucosamine 1-phosphate + CoA + H(+) [RHEA:13725]
  N-acetyl-alpha-D-glucosamine 1-phosphate + UTP + H(+) = UDP-N-acetyl-alpha-D-glucosamine + diphosphate [RHEA:13509]
